Urea degradation in Paenibacillus amylolyticus

Class: Nitrogen metabolism. Proteins placed by automatic annotation (unreviewed entries).

Sub-pathway: CO(2) and NH(3) from urea (urease route)
Step 1 of 1: urease (EC 3.5.1.5). Genes: ureC (EC604_24275, A0A5M9WZI9), ureA (EC604_24280, A0A5M9X016)
  urea + 2 H2O + H(+) = hydrogencarbonate + 2 NH4(+) [RHEA:20557]
